Benzoate degradation - Rhizobium etli bv. mimosae Mim1
KEGG pathway rel00362
Organism: Rhizobium etli bv. mimosae Mim1 (Prokaryotes > Bacteria > Alphaproteobacteria > Rhizobium)
The steps and any description are KEGG's general ones. This genome's genes are matched to them by orthology.
Class: Metabolism > Xenobiotics biodegradation and metabolism

Catechol ortho-cleavage, catechol => 3-oxoadipate (module M00568, partly present):
Step 1: Catechol => cis,cis-Muconate. Catechol + Oxygen <=> cis,cis-Muconate (R00817, EC 1.13.11.1). Catalysed by catechol 1,2-dioxygenase: REMIM1_CH02308.
Step 2: cis,cis-Muconate <=> (S)-5-Oxo-2,5-dihydrofuran-2-acetate. Reaction R06989. No gene is listed for this step.
Step 3: (S)-5-Oxo-2,5-dihydrofuran-2-acetate <=> 2-Oxo-2,3-dihydrofuran-5-acetate. Reaction R06990. No gene is listed for this step.
Step 4: 2-Oxo-2,3-dihydrofuran-5-acetate => 3-Oxoadipate. 2-Oxo-2,3-dihydrofuran-5-acetate + H2O <=> 3-Oxoadipate (R02991, EC 3.1.1.24). Catalysed by 3-oxoadipate enol-lactonase: pcaD (REMIM1_PD00059).

Further reactions:
  Catechol => 2-Hydroxymuconate semialdehyde. Catechol + Oxygen <=> 2-Hydroxymuconate semialdehyde (R00816, EC 1.13.11.2). Catalysed by catechol 2,3-dioxygenase: REMIM1_CH01235.
  2-Hydroxymuconate <=> gamma-Oxalocrotonate (R03966, EC 5.3.2.6). Catalysed by 4-oxalocrotonate tautomerase: REMIM1_PD00137, REMIM1_PF00961.
  3-Oxoadipate => 3-Oxoadipyl-CoA. Succinyl-CoA + 3-Oxoadipate <=> Succinate + 3-Oxoadipyl-CoA (R02990, EC 2.8.3.6). Catalysed by 3-oxoadipate CoA-transferase, alpha subunit: pcaI (REMIM1_PD00212); 3-oxoadipate CoA-transferase, beta subunit: pcaJ (REMIM1_PD00213).
  3-Oxoadipyl-CoA => Succinyl-CoA + Acetyl-CoA. Succinyl-CoA + Acetyl-CoA <=> CoA + 3-Oxoadipyl-CoA (R00829, EC 2.3.1.174). Catalysed by 3-oxoadipyl-CoA thiolase: pcaF (REMIM1_PD00214).
  3,4-Dihydroxybenzoate => 3-Carboxy-cis,cis-muconate. 3,4-Dihydroxybenzoate + Oxygen <=> 3-Carboxy-cis,cis-muconate (R01631, EC 1.13.11.3). Catalysed by protocatechuate 3,4-dioxygenase, alpha subunit: pcaG (REMIM1_PD00056); protocatechuate 3,4-dioxygenase, beta subunit: pcaH (REMIM1_PD00057).
  3-Carboxy-cis,cis-muconate => 2-Carboxy-2,5-dihydro-5-oxofuran-2-acetate. 2-Carboxy-2,5-dihydro-5-oxofuran-2-acetate <=> 3-Carboxy-cis,cis-muconate (R03307, EC 5.5.1.2). Catalysed by 3-carboxy-cis,cis-muconate cycloisomerase: pcaB (REMIM1_PD00054).
  2-Carboxy-2,5-dihydro-5-oxofuran-2-acetate <=> 2-Oxo-2,3-dihydrofuran-5-acetate. 2-Carboxy-2,5-dihydro-5-oxofuran-2-acetate <=> 2-Oxo-2,3-dihydrofuran-5-acetate + CO2 (R03470, EC 4.1.1.44). Catalysed by 4-carboxymuconolactone decarboxylase: pcaC (REMIM1_PD00058), REMIM1_PC00104.
  Parapyruvate => Pyruvate. Parapyruvate <=> 2 Pyruvate (R00008, EC 4.1.3.17). Catalysed by 4-hydroxy-4-methyl-2-oxoglutarate aldolase: REMIM1_PF00163, REMIM1_PF00169, REMIM1_PF00925.
  4-Hydroxybenzoate <=> 3,4-Dihydroxybenzoate. 4-Hydroxybenzoate + Oxygen + NADPH + H+ <=> 3,4-Dihydroxybenzoate + NADP+ + H2O (R01298, EC 1.14.13.2). Catalysed by p-hydroxybenzoate 3-monooxygenase: pobA (REMIM1_CH03508).
  3-Hydroxypimeloyl-CoA => 3-Oxopimeloyl-CoA. 3-Hydroxypimeloyl-CoA + NAD+ <=> 3-Oxopimeloyl-CoA + NADH + H+ (R05305, EC 1.1.1.35). Catalysed by 3-hydroxyacyl-CoA dehydrogenase / enoyl-CoA hydratase / 3-hydroxybutyryl-CoA epimerase: fadJ (REMIM1_CH00569); 3-hydroxyacyl-CoA dehydrogenase: REMIM1_PF00890.
  Glutaryl-CoA => Crotonoyl-CoA. Glutaryl-CoA + Electron-transferring flavoprotein <=> Crotonoyl-CoA + Reduced electron-transferring flavoprotein + CO2 (R02488, EC 1.3.8.6). Catalysed by glutaryl-CoA dehydrogenase: gcdH (REMIM1_PD00287).
  Crotonoyl-CoA => (S)-3-Hydroxybutanoyl-CoA. (S)-3-Hydroxybutanoyl-CoA <=> Crotonoyl-CoA + H2O (R03026, EC 4.2.1.17). Catalysed by enoyl-CoA hydratase: fadB (REMIM1_CH00362); 3-hydroxyacyl-CoA dehydrogenase / enoyl-CoA hydratase / 3-hydroxybutyryl-CoA epimerase: fadJ.
  (S)-3-Hydroxybutanoyl-CoA => Acetoacetyl-CoA. (S)-3-Hydroxybutanoyl-CoA + NADP+ <=> Acetoacetyl-CoA + NADPH + H+ (R01976, EC 1.1.1.157). Catalysed by 3-hydroxybutyryl-CoA dehydrogenase: hbdA (REMIM1_CH03878).
  Acetoacetyl-CoA => Acetyl-CoA. 2 Acetyl-CoA <=> CoA + Acetoacetyl-CoA (R00238, EC 2.3.1.9). Catalysed by acetyl-CoA C-acetyltransferase: fadA (REMIM1_CH00568), REMIM1_PB00069, vraB (REMIM1_PF00015), phbA-1 (REMIM1_CH04115), phbA-2 (REMIM1_PC00128), bktB (REMIM1_PF00886), REMIM1_PF00895.
  4-Carboxy-4-hydroxy-2-oxoadipate <=> Oxaloacetate + Pyruvate (R00350, EC 4.1.3.17). Catalysed by 4-hydroxy-4-methyl-2-oxoglutarate aldolase: REMIM1_PF00163, REMIM1_PF00169, REMIM1_PF00925.
  3-Sulfocatechol => 2-Hydroxymuconate. 3-Sulfocatechol + Oxygen + H2O <=> 2-Hydroxymuconate + Sulfite (R07795, EC 1.13.11.2). Catalysed by catechol 2,3-dioxygenase: REMIM1_CH01235.
